A KEGG organism pathway
Organism: Blochmannia endosymbiont of Colobopsis nipponica (Prokaryotes > Bacteria > Enterobacteria > Blochmanniella)
Genes are placed on KEGG's reference pathway by orthology. The organism may not use every step.

Reaction sequence 1 (genes listed for only part of it):
1) UDP-N-acetyl-alpha-D-glucosamine => UDP-3-O-(3-hydroxytetradecanoyl)-N-acetylglucosamine. (3R)-3-Hydroxytetradecanoyl-[acyl-carrier protein] + UDP-N-acetyl-alpha-D-glucosamine <=> Acyl-carrier protein + UDP-3-O-(3-hydroxytetradecanoyl)-N-acetylglucosamine (R04567, EC 2.3.1.129). Catalysed by UDP-N-acetylglucosamine acyltransferase: lpxA (GN160_00815).
2) UDP-3-O-(3-hydroxytetradecanoyl)-N-acetylglucosamine => UDP-3-O-(3-hydroxytetradecanoyl)-D-glucosamine. UDP-3-O-(3-hydroxytetradecanoyl)-N-acetylglucosamine + H2O <=> UDP-3-O-(3-hydroxytetradecanoyl)-D-glucosamine + Acetate (R04587, EC 3.5.1.108). Catalysed by UDP-3-O-[3-hydroxymyristoyl] N-acetylglucosamine deacetylase: lpxC (GN160_01475).
3) UDP-3-O-(3-hydroxytetradecanoyl)-D-glucosamine => UDP-2,3-bis(3-hydroxytetradecanoyl)glucosamine. UDP-3-O-(3-hydroxytetradecanoyl)-D-glucosamine + (3R)-3-Hydroxytetradecanoyl-[acyl-carrier protein] <=> UDP-2,3-bis(3-hydroxytetradecanoyl)glucosamine + Acyl-carrier protein (R04550, EC 2.3.1.191). Catalysed by UDP-3-O-[3-hydroxymyristoyl] glucosamine N-acyltransferase: lpxD (GN160_00825).
4) UDP-2,3-bis(3-hydroxytetradecanoyl)glucosamine => Lipid X. UDP-2,3-bis(3-hydroxytetradecanoyl)glucosamine + H2O <=> UMP + Lipid X (R04549, EC 3.6.1.54). Catalysed by UDP-2,3-diacylglucosamine hydrolase: GN160_00710.
5) UDP-2,3-bis(3-hydroxytetradecanoyl)glucosamine + Lipid X => Lipid A disaccharide. UDP-2,3-bis(3-hydroxytetradecanoyl)glucosamine + Lipid X <=> UDP + Lipid A disaccharide (R04606, EC 2.4.1.182). Catalysed by lipid-A-disaccharide synthase: lpxB (GN160_00810).
6) Lipid A disaccharide => 2,3,2'3'-Tetrakis(3-hydroxytetradecanoyl)-D-glucosaminyl-1,6-beta-D-glucosamine 1,4'-bisphosphate. ATP + Lipid A disaccharide <=> ADP + 2,3,2'3'-Tetrakis(3-hydroxytetradecanoyl)-D-glucosaminyl-1,6-beta-D-glucosamine 1,4'-bisphosphate (R04657, EC 2.7.1.130). Catalysed by tetraacyldisaccharide 4'-kinase: lpxK (GN160_00350).
7) 2,3,2'3'-Tetrakis(3-hydroxytetradecanoyl)-D-glucosaminyl-1,6-beta-D-glucosamine 1,4'-bisphosphate => 3-Deoxy-D-manno-octulosonyl-lipid IV(A). 2,3,2'3'-Tetrakis(3-hydroxytetradecanoyl)-D-glucosaminyl-1,6-beta-D-glucosamine 1,4'-bisphosphate + CMP-3-deoxy-D-manno-octulosonate <=> 3-Deoxy-D-manno-octulosonyl-lipid IV(A) + CMP (R04658, EC 2.4.99.12). Catalysed by 3-deoxy-D-manno-octulosonic-acid transferase: waaA (GN160_02345).
8) 3-Deoxy-D-manno-octulosonyl-lipid IV(A) => KDO2-lipid IVA. 3-Deoxy-D-manno-octulosonyl-lipid IV(A) + CMP-3-deoxy-D-manno-octulosonate <=> KDO2-lipid IVA + CMP (R05074, EC 2.4.99.13). Catalysed by 3-deoxy-D-manno-octulosonic-acid transferase: waaA.
9) KDO2-lipid IVA => Lauroyl-KDO2-lipid IV(A). Dodecanoyl-[acyl-carrier protein] + KDO2-lipid IVA <=> Lauroyl-KDO2-lipid IV(A) + Acyl-carrier protein (R05146, EC 2.3.1.241). Catalysed by Kdo2-lipid IVA lauroyltransferase/acyltransferase: lpxL (GN160_00190).
10) Lauroyl-KDO2-lipid IV(A) => KDO2-lipid A. Reaction R05075. No gene is listed for this step.

Further reactions:
- Octadecanoyl-[acyl-carrier protein] + H. pylori KDO2-lipid IVA <=> Stearoyl-KDO2-lipid IVA + Acyl-carrier protein (R12193, EC 2.3.1.-). Catalysed by Kdo2-lipid IVA lauroyltransferase/acyltransferase: lpxL.
- 3-Deoxy-D-manno-octulosonyl-lipid IV(A) + CMP-3-deoxy-D-manno-octulosonate <=> Di[3-deoxy-D-manno-octulosonyl]-lipid IV(A) + CMP (R06285, EC 2.4.99.13). Catalysed by 3-deoxy-D-manno-octulosonic-acid transferase: waaA.

Other genes on the map:
- waaC (GN160_02350): lipopolysaccharide heptosyltransferase I [K02841; EC 2.4.99.23]
- waaF (GN160_02355): lipopolysaccharide heptosyltransferase II [K02843; EC 2.4.99.24]

The pathway described above: Lipopolysaccharide biosynthesis - Blochmannia endosymbiont of Colobopsis nipponica
KEGG pathway bec00540
Class: Metabolism > Glycan biosynthesis and metabolism

Lipopolysaccharide (LPS) is the major component of the outer membrane of Gram-negative bacteria consisting of three domains: a hydrophobic anchor called lipid A, a non-repeating core oligosaccharide (OS) and a repetitive glycan polymer called O-antigen or O-polysaccharide (O-PS). The enzymes for the biosynthesis of lipid A are well conserved among Gram-negative bacterial species. The core OS connecting lipid A with O-antigen is divided into inner and outer parts. Five core types, K-12 and R1-R4, are identified in Escherichia coli, with the common inner part composed of Kdo (ketodeoxyoctulosonic acid) and Hep (heptose) residues and the outer part made of various sugar residues. O-antigen is the most variable part used for serotyping of pathogenic Escherichia coli, where about 170 types are known. All three domains are involved in toxicity, pathogenicity, antimicrobial resistance and other activities.
